L-valine biosynthesis in Teichococcus coralli

Class: Amino-acid biosynthesis. Proteins placed by automatic annotation (unreviewed entries).

Sub-pathway: L-valine from pyruvate
Step 1 of 4: acetolactate synthase (EC 2.2.1.6). Genes: ilvN (E0493_04875, A0A845B9A6), E0493_04880 (A0A845BBD9)
  2 pyruvate + H(+) = (2S)-2-acetolactate + CO2 [RHEA:25249]
Step 2 of 4: ketol-acid reductoisomerase (NADP(+)) (EC 1.1.1.86); ketol-acid reductoisomerase [NAD(P)(+)] (EC 1.1.1.383). Genes: ilvC (E0493_04870, A0A845B7K7)
  (2R)-2,3-dihydroxy-3-methylbutanoate + NADP(+) = (2S)-2-acetolactate + NADPH + H(+) [RHEA:22068]
  (2R,3R)-2,3-dihydroxy-3-methylpentanoate + NADP(+) = (S)-2-ethyl-2-hydroxy-3-oxobutanoate + NADPH + H(+) [RHEA:13493]
Step 3 of 4: dihydroxy-acid dehydratase (EC 4.2.1.9). Genes: ilvD (E0493_17150, A0A845BG52)
  (2R)-2,3-dihydroxy-3-methylbutanoate = 3-methyl-2-oxobutanoate + H2O [RHEA:24809]
  (2R,3R)-2,3-dihydroxy-3-methylpentanoate = (S)-3-methyl-2-oxopentanoate + H2O [RHEA:27694]
Step 3 of 4: dihydroxy-acid dehydratase (EC 4.2.1.9). Genes: ilvD (E0493_10770, A0A845BF01)
  (2R,3R)-2,3-dihydroxy-3-methylpentanoate = (S)-3-methyl-2-oxopentanoate + H2O [RHEA:27694]
  (2R)-2,3-dihydroxy-3-methylbutanoate = 3-methyl-2-oxobutanoate + H2O [RHEA:24809]
Step 4 of 4: branched-chain-amino-acid transaminase (EC 2.6.1.42). Genes: E0493_12095 (A0A845BBA7), ilvE (E0493_08100, A0A845BDD3)
  L-isoleucine + 2-oxoglutarate = (S)-3-methyl-2-oxopentanoate + L-glutamate [RHEA:24801]
  L-valine + 2-oxoglutarate = 3-methyl-2-oxobutanoate + L-glutamate [RHEA:24813]
  L-leucine + 2-oxoglutarate = 4-methyl-2-oxopentanoate + L-glutamate [RHEA:18321]
